7-cyano-7-deazaguanine biosynthesis in Litorilituus sediminis

Class: Purine metabolism. Proteins placed by automatic annotation (unreviewed entries).

Member: 6-carboxytetrahydropterin synthase (EC 4.1.2.50). Genes: EMK97_02075 (A0A4P6P0V2)
  7,8-dihydroneopterin 3'-triphosphate + H2O = 6-carboxy-5,6,7,8-tetrahydropterin + triphosphate + acetaldehyde + 2 H(+) [RHEA:27966]
Member: 7-carboxy-7-deazaguanine synthase (EC 4.3.99.3). Genes: queE (EMK97_01040, A0A4V0ZFN5)
  6-carboxy-5,6,7,8-tetrahydropterin + H(+) = 7-carboxy-7-carbaguanine + NH4(+) [RHEA:27974]
Member: 7-cyano-7-deazaguanine synthase (EC 6.3.4.20). Genes: queC (EMK97_01035, A0A4P6P393)
  7-carboxy-7-carbaguanine + NH4(+) + 2 ATP = 7-cyano-7-carbaguanine + 2 AMP + 2 diphosphate + 2 H(+) [RHEA:27982]
